Organism: Paraprevotella xylaniphila YIT 11841
Category: Metabolic
Propagated by homology from PW001893

Summary
PreQ0 or 7-cyano-7-carbaguanine is biosynthesized by degrading GTP. GTP first interacts with water through a GTP cyclohydrolase resulting in the release of a formate, a hydrogen ion and a 7,8-dihydroneopterin 3'-triphosphate. The latter compound then interacts with water through a 6-carboxy-5,6,7,8-tetrahydropterin synthase resulting in a acetaldehyde, triphosphate, 2 hydrogen ion and 6-carboxy-5,6,7,8-tetrahydropterin. The latter compound then reacts spontaneously with a hydrogen ion resulting in the release of a ammonium molecule and a 7-carboxy-7-deazaguanine. This compound then interacts with ATP and ammonium through 7-cyano-7-deazaguanine synthase resulting in the release of water, phosphate, ADP, hydrogen ion and a 7-cyano-7-carbaguanine. The degradation of 7-cyano-7-deazaguanine can lead to produce a preQ1 or a queuine by reacting with 3 hydrogen ions and 2 NADPH through a 7-cyano-7-deazaguanine reductase. PreQ1 then interacts with a guanine 34 in tRNA through a tRNA-guanine transglycosylase resulting in a release of a guanine and a 7-aminomethyl-7-deazaguanosine 34 in tRNA. This nucleic acid then interacts with SAM through a S-adenosylmethionine tRNA ribosyltransferase-isomerase resulting in a release of a hydrogen ion, L-methionine, adenine and an epoxyqueuosine

Proteins
GTP cyclohydrolase 1; 7-cyano-7-deazaguanine synthase; S-adenosylmethionine:tRNA ribosyltransferase-isomerase; Queuine tRNA-ribosyltransferase

Genes in the diagram
queA

Compounds and other labels in the diagram
6-Carboxy-5,6,7,8-tetrahydropterin; 7,8-dihydroneopterin 3'-triphosphate; 7-Aminomethyl-7-carbaguanine; 7-Aminomethyl-7-deazaguanosine; 7-aminomethyl-7-deazaguanosine34 in tRNA; 7-Cyano-7-carbaguanine; 7-Deaza-7-carboxyguanine; Acetaldehyde; Adenine; Adenosine diphosphate; Adenosine triphosphate; Ammonium; epoxyqueuosine; Formic acid; Guanine; Guanosine triphosphate; Hydrogen Ion; L-Methionine; NADP; NADPH; Phosphate; Queuine; S-Adenosylmethionine; Triphosphate; tRNA guanine; Water; Zinc (II) ion

Reactions among these elements
1. 6-Carboxy-5,6,7,8-tetrahydropterin + Hydrogen Ion => 7-Deaza-7-carboxyguanine + Ammonium
2. 7-Deaza-7-carboxyguanine + Adenosine triphosphate + Ammonium => Water + Phosphate + Adenosine diphosphate + Hydrogen Ion + 7-Cyano-7-carbaguanine; catalysed by 7-cyano-7-deazaguanine synthase
3. 7-Aminomethyl-7-carbaguanine <=> 7-Aminomethyl-7-deazaguanosine
4. 7-aminomethyl-7-deazaguanosine34 in tRNA + S-Adenosylmethionine => Hydrogen Ion + L-Methionine + Adenine + epoxyqueuosine; catalysed by S-adenosylmethionine:tRNA ribosyltransferase-isomerase

Pathway: PreQ0 Metabolism (PW482918)